# Nitrogen metabolism - Cryobacterium sp. LW097
KEGG pathway cry00910
Organism: Cryobacterium sp. LW097 (Prokaryotes > Bacteria > Actinomycetota > Cryobacterium)
The steps and any description are KEGG's general ones. This genome's genes are matched to them by orthology.
Class: Metabolism > Energy metabolism

The biological process of the nitrogen cycle is a complex interplay among different microorganisms catalyzing different reactions, where nitrogen is found in various oxidation states ranging from +5 in nitrate to -3 in ammonia. The core nitrogen cycle involves four reduction pathways and two oxidation pathways. Nitrogen fixation is the process of reducing atmospheric molecular nitrogen to ammonia, a biologically useful reduced form incorporated into amino acids and other vital compounds. The ability of fixing atmospheric nitrogen by the nitrogenase enzyme complex is present in restricted prokaryotes (diazotrophs). The other reduction pathways are assimilatory nitrate reduction and dissimilatory nitrate reduction both for conversion to ammonia, and denitrification. Denitrification is a respiration in which nitrate or nitrite is reduced as a terminal electron acceptor under low oxygen or anoxic conditions, producing gaseous nitrogen compounds (N2, NO and N2O) to the atmosphere. The two oxidation pathways are nitrification and anaerobic ammonium oxidation (anammox). Nitrification is the oxidation of ammonia (NH3) with oxygen into nitrite followed by the oxidation of nitrite into nitrate. The first step is performed by ammonia-oxidizing microorganisms (e.g., Nitrosomonas and Nitrosococcus) and the second step by nitrite-oxidizing microorganisms (e.g., Nitrobacter). Anammox is a biochemical process of oxidizing ammonium (NH4+) into dinitrogen gas (N2) using nitrite as an electron acceptor. It occurs in the anammoxosome, a membrane bound compartment inside the cytoplasm, of anammox bacteria (e.g., Planctomycetes).

Dissimilatory nitrate reduction, nitrate => ammonia (module M00530, complete in this genome)
Step 1: Nitrate => Nitrite. Nitrite + Acceptor + H2O <=> Nitrate + Reduced acceptor (R00798, EC 1.7.99.-). Catalysed by assimilatory nitrate reductase electron transfer subunit: B7495_05420; nitrate reductase / nitrite oxidoreductase, alpha subunit: B7495_10885, B7495_16060; nitrate reductase / nitrite oxidoreductase, beta subunit: narH (B7495_10880), narH (B7495_16055); assimilatory nitrate reductase catalytic subunit: B7495_05415; nitrate reductase gamma subunit: narI (B7495_10870), narI (B7495_16045). Alternatively: Nitrate + Hydroquinone <=> Nitrite + Quinone + H2O (R09497, EC 1.7.5.1). Catalysed by nitrate reductase / nitrite oxidoreductase, alpha subunit: B7495_10885, B7495_16060; nitrate reductase / nitrite oxidoreductase, beta subunit: narH; nitrate reductase gamma subunit: narI.
Step 2: Nitrite => Ammonia. Ammonia + 3 NAD+ + 2 H2O <=> Nitrite + 3 NADH + 3 H+ (R00787, EC 1.7.1.15). Catalysed by nitrite reductase (NADH) large subunit: B7495_05390, B7495_15835; nitrite reductase (NADH) small subunit: nirD (B7495_05395), nirD (B7495_15830).

Denitrification, nitrate => nitrogen (module M00529, partly present)
Step 1: Nitrate <=> Nitrite. Reaction R00798 (B7495_05420, B7495_10885, B7495_16060, narH, B7495_05415, narI), as in step 1 of module M00530.
Step 2: Nitrite => Nitric oxide. Nitric oxide + H2O + Ferricytochrome c <=> Nitrite + Ferrocytochrome c + H+ (R00783, EC 1.7.2.1). Catalysed by nitrite reductase (NO-forming): B7495_16005. Alternatively: Nitric oxide + H2O + Oxidized azurin <=> Nitrite + Reduced azurin + H+ (R00785, EC 1.7.2.1). Catalysed by nitrite reductase (NO-forming): B7495_16005.
Step 3: Nitric oxide => Nitrous oxide. Reaction R00294. No gene is listed for this step.
Step 4: Nitrous oxide => Nitrogen. Reaction R02804. No gene is listed for this step.

Further reactions
  Ammonia => L-Glutamine. ATP + L-Glutamate + Ammonia <=> ADP + Orthophosphate + L-Glutamine (R00253, EC 6.3.1.2). Catalysed by glutamine synthetase: B7495_06715, glnA (B7495_08275), glnA (B7495_08285).
  L-Glutamate <=> Ammonia. L-Glutamate + NADP+ + H2O <=> 2-Oxoglutarate + Ammonia + NADPH + H+ (R00248, EC 1.4.1.13, 1.4.1.4). Catalysed by glutamate dehydrogenase (NADP+): B7495_00440; glutamate synthase (NADPH) large chain: B7495_08930; glutamate synthase (NADPH) small chain: gltD (B7495_08925).
  L-Glutamine => L-Glutamate. 2 L-Glutamate + NADP+ <=> L-Glutamine + 2-Oxoglutarate + NADPH + H+ (R00114, EC 1.4.1.13). Catalysed by glutamate synthase (NADPH) large chain: B7495_08930; glutamate synthase (NADPH) small chain: gltD.
  CO2 => HCO3-. HCO3- + H+ <=> CO2 + H2O (R10092, EC 4.2.1.1). Catalysed by carbonic anhydrase: B7495_11590; carbonic anhydrase: B7495_17160.
  HCO3- + Cyanate => Carbamate. Cyanate + H+ + HCO3- <=> CO2 + Carbamate (R03546, EC 4.2.1.104). Catalysed by cyanate lyase: cynS (B7495_10835).
  Formamide => Ammonia + Formate. Formamide + H2O <=> Formate + Ammonia (R00524, EC 3.5.1.49). Catalysed by formamidase: B7495_00170.

Other genes on the map
  B7495_05410: MFS transporter [K02575]
  B7495_10865: MFS transporter [K02575]
  B7495_16035: MFS transporter [K02575]

Modules complete in this genome
  Dissimilatory nitrate reduction, nitrate => ammonia (M00530)
